Porphyrin and chlorophyll metabolism in Caldicellulosiruptor hydrothermalis (strain DSM 18901 / VKM B-2411 / 108)
Subsystem of Path2Models BMID000000140474, a genome-scale metabolic model of Caldicellulosiruptor hydrothermalis (strain DSM 18901 / VKM B-2411 / 108). It holds 18 reactions and 25 genes.
The model assigns no subsystems; reactions are grouped by the KEGG pathway of their KEGG reaction, so a group may be only a fragment of its pathway. Arrows are two-way because the pipeline did not curate directions.

1. Bilirubin beta-diglucuronide glucuronosohydrolase (MNXR59751_i), EC 1.-.-.-, 3.2.1.31
   bis(beta-glucosyluronate)bilirubin + 2 H2O + 3 AH2 ⇌ 2 D-glucopyranuronate + 3 an oxidized electron acceptor + D-Urobilinogen  (intracellular)
   Genes: Calhy_0099

2. Uroporphyrinogen I carboxy-lyase (MNXR5289_i), EC 4.1.1.37
   4 H(+) + uroporphyrinogen I ⇌ 4 CO(2) + coproporphyrinogen I  (intracellular)
   Genes: Calhy_0272 or Calhy_1837

3. coproporphyrinogen-III:S-adenosyl-L-methionine oxidoreductase(decarboxylating) (MNXR1273_i), EC 1.3.99.22
   2 CO(2) + 2 5'-deoxyadenosine + protoporphyrinogen(2-) + 2 L-methionine zwitterion ⇌ 2 S-adenosyl-L-methionine + coproporphyrinogen III(4-)  (intracellular)
   Genes: Calhy_0827 or Calhy_1183 or MetaCyc_GHA8_1217_MONOMER

4. S-adenosyl-L-methionine:uroporphyrin-III C-methyltransferase (MNXR32574_i), EC 2.1.1.107
   H(+) + 2 S-adenosyl-L-homocysteine + dihydrosirohydrochlorin ⇌ 2 S-adenosyl-L-methionine + uroporphyrinogen III(8-)  (intracellular)
   Genes: Calhy_1527

5. Uroporphyrinogen-III carboxy-lyase (MNXR5288_i), EC 4.1.1.37
   4 H(+) + uroporphyrinogen III(8-) ⇌ 4 CO(2) + coproporphyrinogen III(4-)  (intracellular)
   Genes: Calhy_0272 or Calhy_1837

6. Coproporphyrinogen:oxygen oxidoreductase(decarboxylating) (MNXR1272_i), EC 1.3.3.3
   2 H(+) + dioxygen + coproporphyrinogen III(4-) ⇌ 2 CO(2) + 2 H2O + protoporphyrinogen(2-)  (intracellular)
   Genes: Calhy_0827 or Calhy_1183

7. Hydroxymethylbilane hydro-lyase(cyclizing) (MNXR5287_i), EC 4.2.1.75
   H2O + uroporphyrinogen III(8-) ⇌ preuroporphyrinogen(8-)  (intracellular)
   Genes: Calhy_1527

8. porphobilinogen:(4-[2-carboxyethyl]-3-[carboxymethyl]pyrrol-2-yl)methyltransferase (hydrolysing) (MNXR2980_i), EC 2.5.1.61, 4.2.1.24, 4.3.1.8
   H2O + 4 porphobilinogen(1-) ⇌ 4 NH4(+) + preuroporphyrinogen(8-)  (intracellular)
   Genes: Calhy_1528

9. 5-aminolevulinate hydro-lyase (adding 5-aminolevulinate and cyclizing; porphobilinogen-forming) (MNXR4380_i), EC 4.2.1.24
   H(+) + 2 H2O + porphobilinogen(1-) ⇌ 2 5-aminolevulinate  (intracellular)
   Genes: Calhy_1526 or MetaCyc_GHA8_1570_MONOMER

10. (S)-4-Amino-5-oxopentanoate 4,5-aminomutase (MNXR2422_i), EC 5.4.3.8
   5-aminolevulinate ⇌ (S)-4-amino-5-oxopentanoic acid zwitterion  (intracellular)
   Genes: Calhy_1525 or MetaCyc_GHA8_1569_MONOMER

11. L-glutamate-semialdehyde: NADP+ oxidoreductase(L-glutamyl-tRNA(Glu)-forming) (MNXR48203_i), EC 1.2.1.70
   H(+) + NADPH + L-glutamyl-tRNA(Glu) ⇌ (S)-4-amino-5-oxopentanoic acid zwitterion + NADP(+) + tRNA(Glu)  (intracellular)
   Genes: Calhy_1530 or MetaCyc_GHA8_1574_MONOMER

12. L-glutamate:tRNA(Glu) ligase (AMP-forming) (MNXR48752_i), EC 6.1.1.17, 6.1.1.24
   ATP + L-glutamate + tRNA(Glu) ⇌ diphosphate(3-) + AMP + L-glutamyl-tRNA(Glu)  (intracellular)
   Genes: Calhy_1765 or Calhy_0521 or MetaCyc_GHA8_533_MONOMER or MetaCyc_GHA8_1811_MONOMER

13. S-Adenosyl-L-methionine:uroporphyrin-III C-methyltransferase (MNXR55914_i), EC 4.99.1.4
   H(+) + 2 H(+) + siroheme ⇌ Fe(2+) + sirohydrochlorin  (intracellular)
   Genes: Calhy_1529 or MetaCyc_GHA8_1571_MONOMER

14. Fe(II):oxygen oxidoreductase (MNXR2250_i), EC 1.16.3.1
   4 H(+) + 4 Fe(2+) + dioxygen ⇌ 4 Fe(3+) + 2 H2O  (intracellular)
   Genes: Calhy_0801 or MetaCyc_GHA8_822_MONOMER

15. protoheme ferro-lyase (protoporphyrin-forming) (MNXR55401_i), EC 4.99.1.1
   2 H(+) + heme b ⇌ Fe(2+) + Protoporphyrin  (intracellular)

16. Magnesium-protoporphyrin IX chelatase (MNXR55730_i), EC 6.6.1.1
   H2O + ATP + Mg(2+) + Protoporphyrin ⇌ 3 H(+) + ADP + phosphate + Mg-protoporphyrin  (intracellular)
   Genes: MetaCyc_GHA8_581_MONOMER

17. S-Adenosyl-L-methionine:uroporphyrin-III C-methyltransferase (MNXR32398_i), EC 1.3.1.76, 2.1.1.107
   H(+) + NADH(2-) + sirohydrochlorin ⇌ NAD(+) + dihydrosirohydrochlorin  (intracellular)
   Genes: Calhy_1529

18. R05224 (MNXR36169_i), EC 6.3.5.9
   2 H2O + 2 ATP + 2 L-glutamine zwitterion + hydrogenobyrinate ⇌ 2 H(+) + 2 ADP + 2 L-glutamate + 2 phosphate + hydrogenobyrinate a,c-diamide  (intracellular)
   Genes: MetaCyc_GHA8_621_MONOMER or MetaCyc_GHA8_2670_MONOMER